Chromatin organisation > DNA methylation > RNA-independent DNA methylation > chromatin remodeling factor (DDM1)
Brassica oleracea, MapMan bin assignment (PLAZA 5.0)

Identifier: 12.5.2.1
Parent bin: Chromatin organisation > DNA methylation > RNA-independent DNA methylation

Genes assigned to this bin (2):
- BolC7t43036H
- BolC9t54052H
